A KEGG organism pathway
Organism: Idiomarina sp. X4 (Prokaryotes > Bacteria > other Gammaproteobacteria > Idiomarina)
Projected from a reference pathway through KEGG orthologs, so not all of it need apply to this organism.

Reaction sequence 1 (genes listed for only part of it):
Step 1: Sulfur-carrier protein => Adenylyl-[sulfur-carrier protein]. Sulfur-carrier protein + ATP <=> Adenylyl-[sulfur-carrier protein] + Diphosphate (R07459, EC 2.7.7.73). Catalysed by sulfur carrier protein ThiS adenylyltransferase: CWC33_00110.
Step 2: Adenylyl-[sulfur-carrier protein] => Thiocarboxy-[sulfur-carrier protein]. [Enzyme]-S-sulfanylcysteine + Adenylyl-[sulfur-carrier protein] + Reduced acceptor <=> AMP + Thiocarboxy-[sulfur-carrier protein] + [Enzyme]-cysteine + Acceptor (R07461, EC 2.8.1.4). Catalysed by tRNA uracil 4-sulfurtransferase: CWC33_07990.
Step 3: New starting compound: L-Tyrosine => Iminoglycine. L-Tyrosine + S-Adenosyl-L-methionine + Reduced acceptor <=> Iminoglycine + 4-Cresol + 5'-Deoxyadenosine + L-Methionine + Acceptor (R10246, EC 4.1.99.19). Catalysed by 2-iminoacetate synthase: CWC33_00125.
Step 4: 1-Deoxy-D-xylulose 5-phosphate + Iminoglycine + Thiocarboxy-[sulfur-carrier protein] => 2-[(2R,5Z)-2-Carboxy-4-methylthiazol-5(2H)-ylidene]ethyl phosphate. 1-Deoxy-D-xylulose 5-phosphate + Iminoglycine + Thiocarboxy-[sulfur-carrier protein] <=> 2-[(2R,5Z)-2-Carboxy-4-methylthiazol-5(2H)-ylidene]ethyl phosphate + Sulfur-carrier protein + 2 H2O (R10247, EC 2.8.1.10). Catalysed by thiazole synthase: CWC33_00120.
Step 5: 2-[(2R,5Z)-2-Carboxy-4-methylthiazol-5(2H)-ylidene]ethyl phosphate => 2-(2-Carboxy-4-methylthiazol-5-yl)ethyl phosphate. Reaction R09977. No gene is listed for this step.
Step 6: New starting compound: Aminoimidazole ribotide => 4-Amino-2-methyl-5-(phosphooxymethyl)pyrimidine. Aminoimidazole ribotide + S-Adenosyl-L-methionine <=> 4-Amino-2-methyl-5-(phosphooxymethyl)pyrimidine + 5'-Deoxyadenosine + L-Methionine + Formate + CO (R03472, EC 4.1.99.17). Catalysed by phosphomethylpyrimidine synthase: CWC33_00100.
Step 7: 4-Amino-2-methyl-5-(phosphooxymethyl)pyrimidine => 4-Amino-5-hydroxymethyl-2-methylpyrimidine diphosphate. ATP + 4-Amino-2-methyl-5-(phosphooxymethyl)pyrimidine <=> ADP + 4-Amino-5-hydroxymethyl-2-methylpyrimidine diphosphate (R04509, EC 2.7.4.7). Catalysed by hydroxymethylpyrimidine kinase / phosphomethylpyrimidine kinase / thiamine-phosphate diphosphorylase: CWC33_00105.
Step 8: 4-Amino-5-hydroxymethyl-2-methylpyrimidine diphosphate + 2-(2-Carboxy-4-methylthiazol-5-yl)ethyl phosphate => Thiamin monophosphate. 4-Amino-5-hydroxymethyl-2-methylpyrimidine diphosphate + 2-(2-Carboxy-4-methylthiazol-5-yl)ethyl phosphate <=> Thiamin monophosphate + Diphosphate + CO2 (R10712, EC 2.5.1.3). Catalysed by hydroxymethylpyrimidine kinase / phosphomethylpyrimidine kinase / thiamine-phosphate diphosphorylase: CWC33_00105.
Step 9: Thiamin monophosphate => Thiamin diphosphate. ATP + Thiamin monophosphate <=> ADP + Thiamin diphosphate (R00617, EC 2.7.4.16). Catalysed by thiamine-monophosphate kinase: thiL (CWC33_07955).

Reaction sequence 2 (genes listed for only part of it):
Step 1: 5-(2-Hydroxyethyl)-4-methylthiazole => 4-Methyl-5-(2-phosphooxyethyl)thiazole. Reaction R04448. No gene is listed for this step.
Step 2: New starting compound: 4-Amino-5-hydroxymethyl-2-methylpyrimidine => 4-Amino-2-methyl-5-(phosphooxymethyl)pyrimidine. ATP + 4-Amino-5-hydroxymethyl-2-methylpyrimidine <=> ADP + 4-Amino-2-methyl-5-(phosphooxymethyl)pyrimidine (R03471, EC 2.7.1.49). Catalysed by hydroxymethylpyrimidine kinase / phosphomethylpyrimidine kinase / thiamine-phosphate diphosphorylase: CWC33_00105.
Step 3: 4-Amino-2-methyl-5-(phosphooxymethyl)pyrimidine => 4-Amino-5-hydroxymethyl-2-methylpyrimidine diphosphate. Reaction R04509 (CWC33_00105), as in step 7 of reaction sequence 1.
Step 4: 4-Amino-5-hydroxymethyl-2-methylpyrimidine diphosphate + 4-Methyl-5-(2-phosphooxyethyl)thiazole => Thiamin monophosphate. 4-Amino-5-hydroxymethyl-2-methylpyrimidine diphosphate + 4-Methyl-5-(2-phosphooxyethyl)thiazole <=> Diphosphate + Thiamin monophosphate (R03223, EC 2.5.1.3). Catalysed by hydroxymethylpyrimidine kinase / phosphomethylpyrimidine kinase / thiamine-phosphate diphosphorylase: CWC33_00105.

Further reactions:
- Thiamin monophosphate => Thiamine. Thiamin monophosphate + H2O <=> Thiamine + Orthophosphate (R02135, EC 3.1.3.1, 3.1.3.100). Catalysed by alkaline phosphatase: CWC33_08485; ribosome biogenesis GTPase / thiamine phosphate phosphatase: CWC33_07180.
- Thiamin diphosphate => Thiamin monophosphate. Thiamin diphosphate + H2O <=> Thiamin monophosphate + Orthophosphate (R00615, EC 3.6.1.-). Catalysed by ribosome biogenesis GTPase / thiamine phosphate phosphatase: CWC33_07180.
- Thiamin diphosphate => Thiamin triphosphate. Thiamin diphosphate + ADP <=> Thiamin triphosphate + AMP (R11319, EC 2.7.4.3). Catalysed by adenylate kinase: CWC33_09385.
- Thiamine => Thiamin monophosphate. ATP + Thiamine <=> ADP + Thiamin monophosphate (R02134, EC 2.7.1.89). Catalysed by thiamine kinase: CWC33_06920.
- D-Glyceraldehyde 3-phosphate + Pyruvate => 1-Deoxy-D-xylulose 5-phosphate. Pyruvate + D-Glyceraldehyde 3-phosphate <=> 1-Deoxy-D-xylulose 5-phosphate + CO2 (R05636, EC 2.2.1.7). Catalysed by 1-deoxy-D-xylulose-5-phosphate synthase: CWC33_07965.
- [Enzyme]-cysteine + L-Cysteine => [Enzyme]-S-sulfanylcysteine. [Enzyme]-cysteine + L-Cysteine <=> [Enzyme]-S-sulfanylcysteine + L-Alanine (R07460, EC 2.8.1.7). Catalysed by cysteine desulfurase: CWC33_08340, CWC33_01475.

Name of this pathway: Thiamine metabolism - Idiomarina sp. X4
KEGG pathway idi00730
Class: Metabolism > Metabolism of cofactors and vitamins

Modules complete in this genome:
- Thiamine biosynthesis, prokaryotes, AIR (+ DXP/tyrosine) => TMP/TPP (M00127)
